Citrate cycle (TCA cycle) - Microchaete diplosiphon
KEGG pathway mdp00020
Organism: Microchaete diplosiphon (Prokaryotes > Bacteria > Cyanobacteriota > Microchaete)
Genes are placed on KEGG's reference pathway by orthology. The organism may not use every step.
Only part of this genome's gene assignments is listed here.
Class: Metabolism > Carbohydrate metabolism

Citrate cycle, first carbon oxidation, oxaloacetate => 2-oxoglutarate (module M00010, complete in this genome)
1) Oxaloacetate + Acetyl-CoA <=> Citrate. Citrate + CoA <=> Acetyl-CoA + H2O + Oxaloacetate (R00351, EC 2.3.3.5). Catalysed by 2-methylcitrate synthase: gltA (NIES3275_30730).
2) Citrate <=> Isocitrate. Citrate <=> cis-Aconitate + H2O (R01325, EC 4.2.1.3). Catalysed by aconitate hydratase 2 / 2-methylisocitrate dehydratase: NIES3275_00420. Then: Isocitrate <=> cis-Aconitate + H2O (R01900, EC 4.2.1.3). Catalysed by aconitate hydratase 2 / 2-methylisocitrate dehydratase: NIES3275_00420. Alternatively: Citrate <=> Isocitrate (R01324, EC 4.2.1.3). Catalysed by aconitate hydratase 2 / 2-methylisocitrate dehydratase: NIES3275_00420.
3) Isocitrate => 2-Oxoglutarate. Isocitrate + NADP+ <=> Oxalosuccinate + NADPH + H+ (R01899, EC 1.1.1.42). Catalysed by isocitrate dehydrogenase: icd (NIES3275_49450). Then: Oxalosuccinate <=> 2-Oxoglutarate + CO2 (R00268, EC 1.1.1.42). Catalysed by isocitrate dehydrogenase: icd. Alternatively: Isocitrate + NADP+ <=> 2-Oxoglutarate + CO2 + NADPH + H+ (R00267, EC 1.1.1.42). Catalysed by isocitrate dehydrogenase: icd.

Pyruvate oxidation, pyruvate => acetyl-CoA (module M00307, complete in this genome)
1) Pyruvate + Thiamin diphosphate => 2-(alpha-Hydroxyethyl)thiamine diphosphate. Pyruvate + Thiamin diphosphate <=> 2-(alpha-Hydroxyethyl)thiamine diphosphate + CO2 (R00014, EC 1.2.4.1). Catalysed by pyruvate dehydrogenase E1 component subunit alpha: NIES3275_19140; pyruvate dehydrogenase E1 component subunit beta: NIES3275_38830.
2) 2-(alpha-Hydroxyethyl)thiamine diphosphate + Enzyme N6-(lipoyl)lysine <=> [Dihydrolipoyllysine-residue acetyltransferase] S-acetyldihydrolipoyllysine + Thiamin diphosphate (R03270, EC 1.2.4.1). Catalysed by pyruvate dehydrogenase E1 component subunit alpha: NIES3275_19140; pyruvate dehydrogenase E1 component subunit beta: NIES3275_38830.
3) [Dihydrolipoyllysine-residue acetyltransferase] S-acetyldihydrolipoyllysine <=> Acetyl-CoA + Enzyme N6-(dihydrolipoyl)lysine. Acetyl-CoA + Enzyme N6-(dihydrolipoyl)lysine <=> CoA + [Dihydrolipoyllysine-residue acetyltransferase] S-acetyldihydrolipoyllysine (R02569, EC 2.3.1.12). Catalysed by pyruvate dehydrogenase E2 component (dihydrolipoyllysine-residue acetyltransferase): NIES3275_67070.
* Alternative to steps 1-3: Pyruvate => Acetyl-CoA. Pyruvate + CoA + NAD+ <=> Acetyl-CoA + CO2 + NADH + H+ (R00209, EC 1.2.1.104). Catalysed by pyruvate dehydrogenase E1 component subunit alpha: NIES3275_19140; pyruvate dehydrogenase E1 component subunit beta: NIES3275_38830; dihydrolipoyl dehydrogenase: NIES3275_41250; pyruvate dehydrogenase E2 component (dihydrolipoyllysine-residue acetyltransferase): NIES3275_67070. Alternatively: 2 Reduced ferredoxin + Acetyl-CoA + CO2 + 2 H+ <=> 2 Oxidized ferredoxin + Pyruvate + CoA (R01196, EC 1.2.7.1). Catalysed by pyruvate-ferredoxin/flavodoxin oxidoreductase: NIES3275_21160, NIES3275_51470. Alternatively: Pyruvate + CoA + Oxidized flavodoxin <=> Acetyl-CoA + CO2 + Reduced flavodoxin (R10866, EC 1.2.8.1). Catalysed by pyruvate-ferredoxin/flavodoxin oxidoreductase: NIES3275_21160, NIES3275_51470.
4) Enzyme N6-(dihydrolipoyl)lysine <=> Enzyme N6-(lipoyl)lysine. Enzyme N6-(dihydrolipoyl)lysine + NAD+ <=> Enzyme N6-(lipoyl)lysine + NADH + H+ (R07618, EC 1.8.1.4). Catalysed by dihydrolipoyl dehydrogenase: NIES3275_41250.

Citrate cycle (TCA cycle, Krebs cycle) (module M00009, partly present)
1) Acetyl-CoA + Oxaloacetate <=> Citrate. Reaction R00351 (gltA), as in step 1 of module M00010.
2) Citrate <=> Isocitrate. Reaction R01325 (NIES3275_00420), as in step 2 of module M00010. Then: Reaction R01900 (NIES3275_00420), as in step 2 of module M00010. Alternatively: Reaction R01324 (NIES3275_00420), as in step 2 of module M00010.
3) Isocitrate => 2-Oxoglutarate. Reaction R01899 (icd), as in step 3 of module M00010. Then: Reaction R00268 (icd), as in step 3 of module M00010. Alternatively: Reaction R00267 (icd), as in step 3 of module M00010.
4) 2-Oxoglutarate + Enzyme N6-(lipoyl)lysine => [Dihydrolipoyllysine-residue succinyltransferase] S-succinyldihydrolipoyllysine. Reaction R00621 then R03316 or R01700.
5) [Dihydrolipoyllysine-residue succinyltransferase] S-succinyldihydrolipoyllysine <=> Succinyl-CoA + Enzyme N6-(dihydrolipoyl)lysine. Reaction R02570.
6) Enzyme N6-(dihydrolipoyl)lysine <=> Enzyme N6-(lipoyl)lysine. Reaction R07618 (NIES3275_41250), as in step 4 of module M00307.
7) Succinyl-CoA <=> Succinate. ATP + Succinate + CoA <=> ADP + Orthophosphate + Succinyl-CoA (R00405, EC 6.2.1.5). Catalysed by succinyl-CoA synthetase alpha subunit: NIES3275_23120; succinyl-CoA synthetase beta subunit: NIES3275_23110.
8) Succinate <=> Fumarate. Quinone + Succinate <=> Hydroquinone + Fumarate (R02164, EC 1.3.5.1). Catalysed by succinate dehydrogenase flavoprotein subunit: NIES3275_54560; succinate dehydrogenase iron-sulfur subunit: NIES3275_05420.
9) Fumarate <=> (S)-Malate. Reaction R01082.
10) (S)-Malate <=> Oxaloacetate. (S)-Malate + NAD+ <=> Oxaloacetate + NADH + H+ (R00342, EC 1.1.1.37). Catalysed by malate dehydrogenase: NIES3275_43120.

Modules complete in this genome
* Citrate cycle, first carbon oxidation, oxaloacetate => 2-oxoglutarate (M00010)
* Pyruvate oxidation, pyruvate => acetyl-CoA (M00307)
